# Benzoate degradation - Francisella salimarina
KEGG pathway fsr00362
Organism: Francisella salimarina (Prokaryotes > Bacteria > other Gammaproteobacteria > Francisella)
Genes are placed on KEGG's reference pathway by orthology. The organism may not use every step.
Class: Metabolism > Xenobiotics biodegradation and metabolism

Reactions:
- 3-Oxoadipyl-CoA => Succinyl-CoA + Acetyl-CoA. Succinyl-CoA + Acetyl-CoA <=> CoA + 3-Oxoadipyl-CoA (R00829, EC 2.3.1.16). Catalysed by acetyl-CoA acyltransferase: KQR59_07510.
- 2-Carboxy-2,5-dihydro-5-oxofuran-2-acetate <=> 2-Oxo-2,3-dihydrofuran-5-acetate. 2-Carboxy-2,5-dihydro-5-oxofuran-2-acetate <=> 2-Oxo-2,3-dihydrofuran-5-acetate + CO2 (R03470, EC 4.1.1.44). Catalysed by 4-carboxymuconolactone decarboxylase: KQR59_01405.
- 3-Hydroxypimeloyl-CoA => 3-Oxopimeloyl-CoA. 3-Hydroxypimeloyl-CoA + NAD+ <=> 3-Oxopimeloyl-CoA + NADH + H+ (R05305, EC 1.1.1.35). Catalysed by 3-hydroxyacyl-CoA dehydrogenase: KQR59_07505.
- 3-Oxopimeloyl-CoA => Glutaryl-CoA. 3-Oxopimeloyl-CoA + CoA <=> Glutaryl-CoA + Acetyl-CoA (R05586, EC 2.3.1.16). Catalysed by acetyl-CoA acyltransferase: KQR59_07510.
- Acetoacetyl-CoA => Acetyl-CoA. 2 Acetyl-CoA <=> CoA + Acetoacetyl-CoA (R00238, EC 2.3.1.16). Catalysed by acetyl-CoA acyltransferase: KQR59_07510.
